Pathway: Systemic lupus erythematosus - Lipotes vexillifer (Yangtze River dolphin)
KEGG pathway lve05322
Organism: Lipotes vexillifer (Yangtze River dolphin) (Eukaryotes > Animals > Mammals > Artiodactyla)
The steps and any description are KEGG's general ones. This genome's genes are matched to them by orthology.
Class: Human Diseases > Immune disease

[Interactions and regulation (reference wiring, genes placed by orthology)]
  103075075 [IGH]/103075361 [IGH] activates the complex of C1S + C1QA/C1QB/C1QC + C1R.
  The complex of C1S + C1QA/C1QB/C1QC + C1R activates the complex of C4A + C2.
  The complex of C4A + C2 activates C3.
  CD80/CD86 activates CD28.
  CD40LG activates CD40.
  103075075 [IGH]/103075361 [IGH] activates 103088193 [FCGR2A]/103068717 [FCGR3].

[Genes]
  CTSG (103088005): cathepsin G [K01319; EC 3.4.21.20]
  103090225: cathepsin G-like [K01319; EC 3.4.21.20]
  ELANE (103074519): LOW QUALITY PROTEIN: neutrophil elastase [K01327; EC 3.4.21.37]
  C1R (103085319): complement C1r subcomponent [K01330; EC 3.4.21.41]
  C1S (103085588): LOW QUALITY PROTEIN: complement C1s subcomponent [K01331; EC 3.4.21.42]
  C2 (103071578): complement C2 isoform X1 [K01332; EC 3.4.21.43]
  TNF (103083231): tumor necrosis factor [K03156]
  CD40 (103071515): tumor necrosis factor receptor superfamily member 5 [K03160]
  CD40LG (103070177): CD40 ligand isoform X1 [K03161]
  C1QA (103086829): complement C1q subcomponent subunit A [K03986]
  C1QB (103086274): complement C1q subcomponent subunit B [K03987]
  C1QC (103086559): complement C1q subcomponent subunit C [K03988]
  C4A (103087928): complement C4-A [K03989]
  C3 (103083690): complement C3 [K03990]
  C5 (103085597): LOW QUALITY PROTEIN: complement C5 [K03994]
  C6 (103073477): complement component C6 [K03995]
  C7 (103073751): complement component C7 [K03996]
  C8A (103069477): complement component C8 alpha chain [K03997]
  C8B (103069755): complement component C8 beta chain [K03998]
  C8G (103078949): complement component C8 gamma chain [K03999]
  C9 (103081244): complement component C9 [K04000]
  IFNG (103085542): interferon gamma [K04687]
  GRIN2A (103091670): glutamate receptor ionotropic, NMDA 2A [K05209]
  GRIN2B (103082207): glutamate receptor ionotropic, NMDA 2B [K05210]
  CD80 (103085940): T-lymphocyte activation antigen CD80 isoform X1 [K05412]
  CD86 (103068685): T-lymphocyte activation antigen CD86 isoform X1 [K05413]
  IL10 (103083023): interleukin-10 [K05443]
  ACTN4 (103070717): alpha-actinin-4 isoform X1 [K05699]
  ACTN1 (103088628): alpha-actinin-1 isoform X1 [K05699]
  103068717: low affinity immunoglobulin gamma Fc region receptor III-like [K06463]
  CD28 (103071468): T-cell-specific surface glycoprotein CD28 [K06470]
  103088193: low affinity immunoglobulin gamma Fc region receptor II-like [K06472]
  103083691: MHC class II antigen [K06752]
  103085172: MHC class II antigen [K06752]
  103085441: MHC class II antigen [K06752]
  103086000: MHC class II antigen [K06752]
  103086796: MHC class II antigen [K06752]
  103087297: MHC class II antigen [K06752]
  103087452: MHC class II antigen [K06752]
  103087567: MHC class II antigen [K06752]
  103075075: putative V-set and immunoglobulin domain-containing-like protein IGHV4OR15-8-like [K06856]
  103075361: putative V-set and immunoglobulin domain-containing-like protein IGHV4OR15-8-like [K06856]
  TRIM21 (103086841): E3 ubiquitin-protein ligase TRIM21 [K10651; EC 2.3.2.27]
  SNRPB (103071512): small nuclear ribonucleoprotein-associated protein B' isoform X1 [K11086]
  SNRPD1 (103081639): small nuclear ribonucleoprotein Sm D1 [K11087]
  SNRPD3 (103075143): small nuclear ribonucleoprotein Sm D3 [K11088]
  RO60 (103069597): 60 kDa SS-A/Ro ribonucleoprotein [K11089]
  103078779: 60 kDa SS-A/Ro ribonucleoprotein [K11089]
  SSB (103081488): lupus La protein [K11090]
  H2AC13 (103070598): histone H2A [K11251]
  103070885: histone H2A [K11251]
  103071198: histone H2A [K11251]
  103071706: histone H2A [K11251]
  103072537: histone H2A [K11251]
  H2AC17 (103073637): histone H2A [K11251]
  103077170: histone H2A [K11251]
  103077443: histone H2A [K11251]
  H2AC6 (103078828): histone H2A [K11251]
  MACROH2A1 (103079324): histone H2A [K11251]
  103079884: histone H2A [K11251]
  H2AZ2 (103079983): histone H2A [K11251]
  H2AJ (103080676): histone H2A [K11251]
  H2AC18 (103080710): histone H2A [K11251]
  H2AC4 (103080928): histone H2A [K11251]
  103081970: histone H2A [K11251]
  103082240: histone H2A [K11251]
  103083197: histone H2A [K11251]
  MACROH2A2 (103083673): histone H2A [K11251]
  H2AX (103084962): histone H2A [K11251]
  103086246: histone H2A [K11251]
  103087068: histone H2A [K11251]
  103088445: histone H2A [K11251]
  H2AZ1 (103089645): histone H2A [K11251]
  103090666: histone H2A [K11251]
  103068403: histone H2B [K11252]
  103068676: histone H2B [K11252]
  103070340: histone H2B [K11252]
  103071163: histone H2B [K11252]
  H2BC15 (103071989): histone H2B [K11252]
  103073911: histone H2B [K11252]
  103074679: histone H2B [K11252]
  103076624: histone H2B [K11252]
  103076894: histone H2B [K11252]
  H2BC5 (103078258): histone H2B [K11252]
  103079101: histone H2B [K11252]
  103080157: histone H2B [K11252]
  103080427: histone H2B [K11252]
  103080666: histone H2B [K11252]
  103081255: histone H2B [K11252]
  103081704: histone H2B [K11252]
  103082925: histone H2B [K11252]
  103085965: histone H2B [K11252]
  103086798: histone H2B [K11252]
  103088169: histone H2B [K11252]
  103090141: histone H2B [K11252]
  103090400: histone H2B [K11252]
  103069308: histone H3 [K11253]
  103070776: histone H3 [K11253]
  103071433: histone H3 [K11253]
  H3-3A (103071935): histone H3 [K11253]
  103073360: histone H3 [K11253]
  103076424: histone H3 [K11253]
  H3-3B (103076444): histone H3 [K11253]
  103077708: histone H3 [K11253]
  103080383: histone H3 [K11253]
  103081210: histone H3 [K11253]
  103081391: histone H3 [K11253]
  H3C1 (103081931): histone H3 [K11253]
  103089763: histone H3 [K11253]
  103074048: histone H4 [K11254]
  103074978: histone H4 [K11254]
  103076354: histone H4 [K11254]
  H4C16 (103080941): histone H4 [K11254]
  H4C14 (103080975): histone H4 [K11254]
  H4C1 (103081667): histone H4 [K11254]
  103082659: histone H4 [K11254]
  H4C9 (103086526): histone H4 [K11254]
  103089247: histone H4 [K11254]
